One subsystem of 16bestgem Fistulifera solaris, a genome-scale metabolic model of Fistulifera solaris: 3 reactions and 14 genes.

reaction | equation | compartment | EC | gene rule | PMID
2-aceto-2-hydroxy-butyrate synthase | H+ + pyruvate + 2-oxobutanoate → (S)-2-aceto-2-hydroxybutanoate + CO2 | cytosol | - | (FisN_1Hh101 and FisN_1Lh101) or (FisN_9Lh042 and FisN_9Hh042) | -
branched-chain amino acid aminotransferase | L-isoleucine + 2-oxoglutarate ⇌ L-glutamate + (3S)-3-methyl-2-oxopentanoate | cytosol | - | (FisN_12Hh339 and FisN_12Lh339) or (FisN_11Hh347 and FisN_11Lh347) or (FisN_5Lh102 and FisN_5Hh102) or (FisN_1Lh304 and FisN_1Hh304) | -
2,3-Dihydroxy-3-methylvalerate dehydratase | (R)-2,3-dihydroxy-3-methylpentanoate → (3S)-3-methyl-2-oxopentanoate + H2O | cytosol | - | FisN_27Hh073 and FisN_27Lh073 | -

Genes: FisN_1Hh101, FisN_1Lh101, FisN_9Lh042, FisN_9Hh042, FisN_12Hh339, FisN_12Lh339, FisN_11Hh347, FisN_11Lh347, FisN_5Lh102, FisN_5Hh102, FisN_1Lh304, FisN_1Hh304, FisN_27Hh073, FisN_27Lh073

Subsystem: L-isoleucine biosynthesis IV